Sphingolipid metabolism - Rhodanobacter glycinis
KEGG pathway rgl00600
Organism: Rhodanobacter glycinis (Prokaryotes > Bacteria > other Gammaproteobacteria > Rhodanobacter)
The steps and any description are KEGG's general ones. This genome's genes are matched to them by orthology.
Only part of this genome's gene assignments is listed here.
Class: Metabolism > Lipid metabolism

## Reactions
* Digalactosylceramide => Galactosylceramide. Digalactosylceramide + H2O <=> Galactosylceramide + D-Galactose (R04019, EC 3.2.1.22). Catalysed by alpha-galactosidase: CS053_15410.
* Glucosylceramide => N-Acylsphingosine. Glucosylceramide + H2O <=> D-Glucose + N-Acylsphingosine (R01498, EC 3.2.1.45). Catalysed by glucosylceramidase: CS053_06725.
* Gangliotriaosylceramide-II3 sulfate => Lactosylceramide sulfate. Gangliotriaosylceramide-II3 sulfate + H2O <=> Lactosylceramide sulfate + N-Acetyl-D-galactosamine (R12963, EC 3.2.1.52). Catalysed by hexosaminidase: CS053_17815.
* Globoside => alpha-D-Galactosyl-(1->4)-beta-D-galactosyl-(1->4)-beta-D-glucosyl-(1<->1)-ceramide. alpha-D-Galactosyl-(1->4)-beta-D-galactosyl-(1->4)-beta-D-glucosyl-(1<->1)-ceramide + N-Acetyl-D-galactosamine <=> Globoside + H2O (R04184, EC 3.2.1.52). Catalysed by hexosaminidase: CS053_17815.
* alpha-D-Galactosyl-(1->4)-beta-D-galactosyl-(1->4)-beta-D-glucosyl-(1<->1)-ceramide => Lactosylceramide. alpha-D-Galactosyl-(1->4)-beta-D-galactosyl-(1->4)-beta-D-glucosyl-(1<->1)-ceramide + H2O <=> D-Galactose + Lactosylceramide (R03618, EC 3.2.1.22). Catalysed by alpha-galactosidase: CS053_15410.
* N-Acetyl-D-galactosaminyl-(N-acetylneuraminyl)-D-galactosyl-D-glucosylceramide => GM3. N-Acetyl-D-galactosaminyl-(N-acetylneuraminyl)-D-galactosyl-D-glucosylceramide + H2O <=> GM3 + N-Acetyl-D-galactosamine (R04586, EC 3.2.1.52). Catalysed by hexosaminidase: CS053_17815.
* GA2 => Lactosylceramide. GA2 + H2O <=> Lactosylceramide + N-Acetyl-D-galactosamine (R03492, EC 3.2.1.52). Catalysed by hexosaminidase: CS053_17815.
* D-Glucosylsphingosine => Sphingosine. D-Glucosylsphingosine + H2O <=> D-Glucose + Sphingosine (R13178, EC 3.2.1.45). Catalysed by glucosylceramidase: CS053_06725.
